UDP-alpha-D-xylose biosynthesis in Synchytrium microbalum

Class: Nucleotide-sugar biosynthesis. Proteins placed by automatic annotation (unreviewed entries).

Sub-pathway: UDP-alpha-D-xylose from UDP-alpha-D-glucuronate
Step 1 of 1: UDP-glucuronate decarboxylase (EC 4.1.1.35). Genes: SmJEL517_g02680 (A0A507C589), SmJEL517_g02879 (A0A507CAM8)
  UDP-alpha-D-glucuronate + H(+) = UDP-alpha-D-xylose + CO2 [RHEA:23916]
